Organism: Eurypyga helias. Proteins placed by automatic annotation (unreviewed entries).

Sub-pathway: IMP from hypoxanthine
Step 1 of 1: hypoxanthine phosphoribosyltransferase (EC 2.4.2.8). Genes: N326_01316 (A0A093J347)
  IMP + diphosphate = hypoxanthine + 5-phospho-alpha-D-ribose 1-diphosphate [RHEA:17973]

Not placed at a step:
Other members. Genes: N326_09520 (A0A093ILI1)

Pathway: IMP biosynthesis via salvage pathway (purine metabolism) in Eurypyga helias.
